Transport, extracellular in Cucumibacter marinus DSM 18995
Subsystem of EMBL GEMs Cucumibacter marinus DSM 18995, a genome-scale metabolic model of Cucumibacter marinus DSM 18995. It holds 24 reactions and 17 genes.
The model file names no subsystems; reactions are grouped by the subsystem or pathway that their identifiers have in BiGG, VMH, KEGG or MetaCyc, so a group may be only a fragment of its pathway.

1. 4 aminobutyrate reversible transport in via proton symport (ABUTt2r)
   4-Aminobutanoate [extracellular space] + H+ [extracellular space] <=> 4-Aminobutanoate [cytosol] + H+ [cytosol]

2. Acetoacetate transport via proton symport (ACACt2)
   Acetoacetate [extracellular space] + H+ [extracellular space] <=> Acetoacetate [cytosol] + H+ [cytosol]

3. Acetaldehyde reversible transport (ACALDt)
   Acetaldehyde [extracellular space] <=> Acetaldehyde [cytosol]
   Genes: none (spontaneous)

4. L arganine reversible transport via proton symport (ARGt2r)
   L-Arginine [extracellular space] + H+ [extracellular space] => L-Arginine [cytosol] + H+ [cytosol]
   Genes: WP_051332430.1

5. Benzoate transport (diffusion) (BZt)
   Benzoate [extracellular space] <=> Benzoate [cytosol]
   Genes: none (spontaneous)

6. Citrate transport via succinate antiport (CITt7)
   Succinate [cytosol] + Citrate [extracellular space] => Citrate [cytosol] + Succinate [extracellular space]

7. CO2 transporter via diffusion (CO2t)
   CO2 [extracellular space] <=> CO2 [cytosol]
   Genes: none (spontaneous)

8. D lactate transport via proton symport (D_LACt2)
   H+ [extracellular space] + D-Lactate [extracellular space] <=> H+ [cytosol] + D-Lactate [cytosol]

9. Deoxyribose transport via ABC system (DRIBabc)
   ATP [cytosol] + H2O [cytosol] + Deoxyribose [extracellular space] => ADP [cytosol] + H+ [cytosol] + Phosphate [cytosol] + Deoxyribose [cytosol]

10. Ethanolamine transport via diffusion  extracellular (ETHAt)
   Ethanolamine [extracellular space] <=> Ethanolamine [cytosol]

11. Glyceraldehyde facilitated diffusion (GLYALDt)
   D-Glyceraldehyde [extracellular space] <=> D-Glyceraldehyde [cytosol]
   Genes: WP_051332305.1

12. Glycolate transport via proton symport, reversible (GLYCLTt2r)
   Glycolate [extracellular space] + H+ [extracellular space] <=> Glycolate [cytosol] + H+ [cytosol]

13. Glycerol transport via channel (GLYCt)
   Glycerol [cytosol] <=> Glycerol [extracellular space]
   Genes: WP_029040240.1 or WP_051332305.1

14. H2O transport via diffusion (H2Ot)
   H2O [extracellular space] <=> H2O [cytosol]
   Genes: WP_029040240.1 (can also be spontaneous)

15. H2St
   Hydrogen sulfide [extracellular space] <=> Hydrogen sulfide [cytosol]
   Genes: none (spontaneous)

16. Potassium reversible transport  via proton symport (Kt2r)
   H+ [extracellular space] + Potassium [extracellular space] => H+ [cytosol] + Potassium [cytosol]
   Genes: WP_029040365.1 or WP_029041629.1 or WP_081691485.1

17. Lactose transport via proton symport (LCTSt)
   H+ [extracellular space] + Lactose [extracellular space] <=> H+ [cytosol] + Lactose [cytosol]

18. Sodium proton antiporter  HNA is 11 (NAt3_1)
   Sodium [cytosol] + H+ [extracellular space] => H+ [cytosol] + Sodium [extracellular space]
   Genes: WP_029042281.1 or WP_029042651.1 or WP_029042652.1 or WP_029042653.1 or WP_029042654.1 or WP_029042655.1 or WP_051332805.1 or WP_051332806.1

19. Ammonia reversible transport (NH4t)
   Ammonium [extracellular space] <=> Ammonium [cytosol]
   Genes: none (spontaneous)

20. O2 transport  diffusion (O2t)
   O2 [extracellular space] <=> O2 [cytosol]
   Genes: none (spontaneous)

21. Phosphate reversible transport via symport (PIt2r)
   H+ [extracellular space] + Phosphate [extracellular space] <=> H+ [cytosol] + Phosphate [cytosol]
   Genes: WP_029040186.1

22. SO4t4 2 (SO4t4_2)
   2 Sodium [extracellular space] + Sulfate [extracellular space] => 2 Sodium [cytosol] + Sulfate [cytosol]
   Genes: WP_081691366.1

23. Spermidine transport out via proton antiport (SPMDt3)
   Spermidine [cytosol] + H+ [extracellular space] => H+ [cytosol] + Spermidine [extracellular space]
   Genes: WP_081691434.1

24. Urea transport via facilitate diffusion (UREAt)
   Urea [extracellular space] <=> Urea [cytosol]
   Genes: WP_051332305.1